# Homologous recombination - Seohaeicola sp. tig00000074
KEGG pathway seoh03440
Organism: Seohaeicola sp. tig00000074 (Prokaryotes > Bacteria > Alphaproteobacteria > Seohaeicola)
Projected from a reference pathway through KEGG orthologs, so not all of it need apply to this organism.
Only part of this genome's gene assignments is listed here.
Class: Genetic Information Processing > Replication and repair

Genes
* pnp (ACMUJL_13360): polyribonucleotide nucleotidyltransferase [K00962; EC 2.7.7.8]
* ruvC (ACMUJL_04350): crossover junction endodeoxyribonuclease RuvC [K01159; EC 3.1.21.10]
* dnaG (ACMUJL_18160): DNA primase [K02316; EC 2.7.7.101]
* polA (ACMUJL_12855): DNA polymerase I [K02335; EC 2.7.7.7]
* dnaE (ACMUJL_07020): DNA polymerase III subunit alpha [K02337; EC 2.7.7.7]
* dnaN (ACMUJL_12530): DNA polymerase III subunit beta [K02338; EC 2.7.7.7]
* dnaQ (ACMUJL_12155): DNA polymerase III subunit epsilon [K02342; EC 2.7.7.7]
* ssb (ACMUJL_00905): single-strand DNA-binding protein [K03111]
* ruvB (ACMUJL_04340): holliday junction DNA helicase RuvB [K03551; EC 5.6.2.4]
* recA (ACMUJL_00870): recombination protein RecA [K03553]
* ACMUJL_06120: ATP-dependent RecD-like DNA helicase [K03581; EC 3.1.11.5]
* recO (ACMUJL_07440): DNA repair protein RecO (recombination protein O) [K03584]
* recF (ACMUJL_12535): DNA replication and repair protein RecF [K03629]
* recN (ACMUJL_18710): DNA repair protein RecN (Recombination protein N) [K03631]
* recQ (ACMUJL_13600): ATP-dependent DNA helicase RecQ [K03654; EC 5.6.2.4]
* recG (ACMUJL_01035): ATP-dependent DNA helicase RecG [K03655; EC 5.6.2.4]
* recJ (ACMUJL_18090): single-stranded-DNA-specific exonuclease [K07462; EC 3.1.-.-]
* addA (ACMUJL_12105): ATP-dependent helicase/nuclease subunit A [K16898; EC 5.6.2.4, 3.1.-.-]
